MapMan bin: Cellular respiration > oxidative phosphorylation > cytochrome c oxidase complex > core components > component COX5b
Species: Gossypium hirsutum
Database: MapMan bin assignment (PLAZA 5.0)
Identifier: 2.4.5.1.4
Parent bin: Cellular respiration > oxidative phosphorylation > cytochrome c oxidase complex > core components

Genes assigned to this bin (8):
Gohir.A05G124601, Gohir.A06G119000, Gohir.A06G187200, Gohir.A10G076700, Gohir.D05G125600, Gohir.D06G123400, Gohir.D06G193400, Gohir.D10G074601
